Lipoteichoic acid biosynthesis in Enterococcus canis

Class: Cell wall biogenesis. Proteins placed by automatic annotation (unreviewed entries).

Member: D-alanine--[D-alanyl-carrier protein] ligase (EC 6.2.1.54). Genes: dltA (RU97_GL001813, A0A1L8RF67)
  holo-[D-alanyl-carrier protein] + D-alanine + ATP = D-alanyl-[D-alanyl-carrier protein] + AMP + diphosphate [RHEA:55132]
Other members. Genes: RU97_GL001816 (A0A1L8RF72), dltC (RU97_GL001815, A0A1L8RF77), RU97_GL001814 (A0A1L8RFA7)
